S-adenosyl-L-methionine biosynthesis in Sphingopyxis indica

Class: Amino-acid biosynthesis. Proteins placed by automatic annotation (unreviewed entries).

Sub-pathway: S-adenosyl-L-methionine from L-methionine
Step 1 of 1: methionine adenosyltransferase (EC 2.5.1.6). Genes: metK (SAMN06295955_11469, A0A239KHF2)
  L-methionine + ATP + H2O = S-adenosyl-L-methionine + phosphate + diphosphate [RHEA:21080]
